Pyrimidine catabolism in Roseovarius nanhaiticus DSM 29590
Subsystem of EMBL GEMs Roseovarius nanhaiticus DSM 29590, a genome-scale metabolic model of Roseovarius nanhaiticus DSM 29590. It holds 3 reactions and 3 genes.
The model file names no subsystems; reactions are grouped by the subsystem or pathway that their identifiers have in BiGG, VMH, KEGG or MetaCyc, so a group may be only a fragment of its pathway.

1. Dihydropyrimidinase (5,6-dihydrouracil), EC 3.5.2.2
   5,6-dihydrouracil + H2O → H+ + N-Carbamoyl-beta-alanine  (cytosol)
   Genes: WP_076530223.1

2. B-ureidopropionase, EC 3.5.1.6
   2 H+ + H2O + N-Carbamoyl-beta-alanine → Beta-Alanine + CO2 + Ammonium  (cytosol)
   Genes: WP_076532144.1

3. Dihydrouracil dehydrogenase (NADP), EC 1.3.1.2
   5,6-dihydrouracil + NADP+ ⇌ H+ + NADPH + Uracil  (cytosol)
   Genes: WP_076532151.1

Genes: WP_076530223.1, WP_076532151.1, WP_076532144.1